Peptidyl-diphthamide biosynthesis in Haladaptatus litoreus

Class: Protein modification. Proteins placed by automatic annotation (unreviewed entries).

Member: diphthine synthase (EC 2.1.1.98). Genes: dphB (SAMN05421858_0996, A0A1N6X5U7)
  2-[(3S)-amino-3-carboxypropyl]-L-histidyl-[translation elongation factor 2] + 3 S-adenosyl-L-methionine = diphthine-[translation elongation factor 2] + 3 S-adenosyl-L-homocysteine + 3 H(+) [RHEA:36415]
Member: 2-(3-amino-3-carboxypropyl)histidine synthase (EC 2.5.1.108). Genes: SAMN05421858_1680 (A0A1N6YR38)
  L-histidyl-[translation elongation factor 2] + S-adenosyl-L-methionine = 2-[(3S)-amino-3-carboxypropyl]-L-histidyl-[translation elongation factor 2] + S-methyl-5'-thioadenosine + H(+) [RHEA:36783]
